Gluconeogenesis in Allorhodopirellula solitaria

Class: Carbohydrate biosynthesis. Proteins placed by automatic annotation (unreviewed entries).

Member: glucose-6-phosphate isomerase (EC 5.3.1.9). Genes: pgi (CA85_00640, A0A5C5YIU2)
  alpha-D-glucose 6-phosphate = beta-D-fructose 6-phosphate [RHEA:11816]
Member: triose-phosphate isomerase (EC 5.3.1.1). Genes: tpiA (CA85_45830, A0A5C5WZV5)
  D-glyceraldehyde 3-phosphate = dihydroxyacetone phosphate [RHEA:18585]
Member: pyruvate carboxylase (EC 6.4.1.1). Genes: cfiB (CA85_41200, A0A5C5X0S1)
  hydrogencarbonate + pyruvate + ATP = oxaloacetate + ADP + phosphate + H(+) [RHEA:20844]
